Organism: Chryseobacterium glaciei. Proteins placed by automatic annotation (unreviewed entries).

Member: lipid IVA 3-deoxy-D-manno-octulosonic acid transferase (EC 2.4.99.12). Genes: A0O34_11590 (A0A172XW30)
  lipid IVA (E. coli) + CMP-3-deoxy-beta-D-manno-octulosonate = alpha-Kdo-(2->6)-lipid IVA (E. coli) + CMP + H(+) [RHEA:28066]

Pathway: LPS core biosynthesis (bacterial outer membrane biogenesis) in Chryseobacterium glaciei.
